L-phenylalanine degradation in Flavobacterium suncheonense GH29-5 = DSM 17707

Class: Amino-acid degradation. Proteins placed by automatic annotation (unreviewed entries).

Other members. Genes: Q764_01375 (A0A0A2MGT1)
